Organism: Paenimyroides aestuarii SCSIO 72103, genome GCF_024628805.1 (Bacteroidota); 2 of 6 orthologous groups of one pathway present.

- GdhA, Glutamate dehydrogenase (COG0334; EC 1.4.1.2;EC 1.4.1.4): NPX36_RS01230 (WP_257499623.1, 366 aa), NPX36_RS09370 (WP_257498466.1, 408 aa)
- GltB2, Glutamate synthase domain 2 (COG0069; EC 1.4.1.13): NPX36_RS00775 (WP_257499542.1, 514 aa)
Not found in this genome: GlnA (COG0174), GltB1 (COG0067), GltB3 (COG0070), GltD (COG0493)

Pathway or system: Glutamine biosynthesis.
